Gluconeogenesis in Verminephrobacter eiseniae EF01-2

Class: Carbohydrate biosynthesis. Proteins placed by automatic annotation (unreviewed entries).

Member: pyruvate, water dikinase (EC 2.7.9.2). Genes: Veis_2050 (A1WJJ3)
  pyruvate + ATP + H2O = phosphoenolpyruvate + AMP + phosphate + 2 H(+) [RHEA:11364]
Member: glucose-6-phosphate isomerase (EC 5.3.1.9). Genes: pgi (Veis_4222, A1WQM0)
  alpha-D-glucose 6-phosphate = beta-D-fructose 6-phosphate [RHEA:11816]
Member: triose-phosphate isomerase (EC 5.3.1.1). Genes: tpiA (Veis_2815, A1WLP6)
  D-glyceraldehyde 3-phosphate = dihydroxyacetone phosphate [RHEA:18585]
